# Raf1
Organism: Rattus norvegicus (translated from human by orthology)
Identifier: P11345
Protein name: RAF proto-oncogene serine/threonine-protein kinase

Regulation collected from pathway and interaction resources:
- Phosphorylation at Ser29 by Mapk1 [SIGNOR; PMID 15664191]
- Phosphorylation at Ser43 by Prkaca [HPRD, KEA, PhosphoSite, SIGNOR, phosphoELM; PMID 11971957, 11997508, 18691976, 15664191, 12801936]; Mapk1 [Reactome, SIGNOR, dbPTM; PMID 15664191, 10801873, 18691976, 8349614]; Prkaca [SIGNOR; PMID 11971957, 12801936]; Prkca [HPRD, KEA, PhosphoSite, SIGNOR, phosphoELM; PMID 15664191, 7935389]; Prkca [SIGNOR; PMID 7935389]; Mapk1 [SIGNOR; PMID 15664191]; Prkx [HPRD, PhosphoSite, phosphoELM]
- Phosphorylation at Ser233 by Prkca [SIGNOR; PMID 12551925]; Prkaca [SIGNOR; PMID 12801936]
- Dephosphorylation at Ser259 by Ppp1ca [SIGNOR; PMID 16630891]
- Phosphorylation at Ser259 by Akt1 [HPRD, KEA, NCI-PID, PhosphoSite, REACH, SIGNOR, Sparser, phosphoELM; PMID 10576742, 11971957, 11997508, 18669648, 18691976, 18767875, 20068231, 20230923, 12801936, 17570479, 10576741, 12048182, 16854453, 20688159, 21745501, 31180221]; Prkaca [HPRD, KEA, PhosphoSite, SIGNOR, phosphoELM; PMID 10576742, 11971957, 11997508, 18669648, 18691976, 18767875, 20068231, 20230923, 12801936, 15664191]; Prkag2 [KEA, PhosphoSite, SIGNOR; PMID 10576742, 11971957, 11997508, 12801936]; Prkag1 [KEA, PhosphoSite, SIGNOR; PMID 10576742, 11971957, 11997508, 12801936]; A6JVW1 [KEA, PhosphoSite, SIGNOR; PMID 10576742, 11971957, 11997508, 12801936]; Prkaa1 [KEA, PhosphoSite, SIGNOR; PMID 10576742, 11971957, 11997508, 12801936]; Prkab1 [KEA, PhosphoSite, SIGNOR; PMID 10576742, 11971957, 11997508, 12801936]; A0A0G2JVK3 [KEA, PhosphoSite, SIGNOR; PMID 10576742, 11971957, 11997508, 12801936]; Prkaa2 [KEA, PhosphoSite, SIGNOR; PMID 10576742, 11971957, 11997508, 12801936]; Lats1 [PhosphoSite, REACH, RLIMS-P, Sparser; PMID 24929361, 25607644, 25953926, 27527217]; Prkaca [SIGNOR; PMID 11971957, 12801936]; Raf1 [HPRD, PhosphoSite, REACH, phosphoELM; PMID 25953926, 26442853]; Ppp1ca [SIGNOR; PMID 16630891]; Ppp2ca [SIGNOR; PMID 16239230]; Ppp2cal1 [SIGNOR; PMID 16239230]; Ppp2cb [KEA; PMID 15664191]; Prkx [HPRD, PhosphoSite, phosphoELM]; Pdk1 [HPRD, PhosphoSite, phosphoELM]
- Phosphorylation at Thr268 by Raf1 [SIGNOR; PMID 8349614]
- Phosphorylation at Ser289 by Mapk1 [SIGNOR; PMID 15664191]; Mapk3 [SIGNOR; PMID 15664191]
- Phosphorylation at Ser296 by Mapk1 [HPRD, KEA, NCI-PID, PhosphoSite, Reactome, SIGNOR, phosphoELM; PMID 15664191, 19651622, 20068231, 14654779, 16407412, 19541618, 19933846]; Mapk3 [HPRD, KEA, NCI-PID, PhosphoSite, Reactome, SIGNOR, phosphoELM; PMID 15664191, 14654779, 16407412, 19541618, 19933846]; Mapk1 [SIGNOR; PMID 15664191]
- Phosphorylation at Ser301 by Mapk1 [HPRD, KEA, NCI-PID, PhosphoSite, Reactome, SIGNOR, dbPTM, phosphoELM; PMID 15664191, 18691976, 20068231, 17081983, 14654779, 16407412, 19541618, 19933846, 19690332, 21917714]; Mapk3 [HPRD, KEA, NCI-PID, PhosphoSite, Reactome, SIGNOR, phosphoELM; PMID 18691976, 14654779, 15664191, 16407412, 19541618, 19933846]; Mapk1 [SIGNOR; PMID 15664191]
- Dephosphorylation at Ser338 by Phlpp1 [SIGNOR; PMID 24530606]; Ppp5c [SIGNOR; PMID 16892053]
- Phosphorylation at Ser338 by A0A8I6A2T9 [HPRD, KEA, NCI-PID, PhosphoNetworks, PhosphoSite, REACH, RLIMS-P, Reactome, SIGNOR, Sparser, dbPTM, phosphoELM; PMID 10205168, 11733498, 12551923, 9234708, 9823899, 10801448, 11376654, 12719581, 15664191, 11897507, 12952546, 12952943, 16129686, 18465753, 18639460, 18775988, 19165420, 19421139, 22096607, 22105362, 23162742, 23506953, 23576562, 24505617, 24529727, 24924700, 25472536, 25725287, 25733387, 25843685, 26257058, 26333361, 28007610, 30197477, 32456244, 32863957, 33093441, 33796531, 15849194, 21917714]; Pak3 [HPRD, KEA, PhosphoSite, REACH, RLIMS-P, Reactome, SIGNOR, Sparser, phosphoELM; PMID 10205168, 11733498, 9234708, 9823899, 10801448, 11376654, 12551923, 12719581, 15664191, 11897507, 14575865, 19465939, 22592532, 28225038]; A6HPB6 [REACH, SIGNOR, Sparser; PMID 18465753, 19165420, 23162742, 25632266, 32383357]; Raf1 [HPRD, PhosphoSite, REACH, RLIMS-P, Reactome, Sparser, phosphoELM; PMID 11971957, 18775988, 21926268, 26442853]; Src [HPRD, KEA, PhosphoSite, REACH, Reactome, Sparser, phosphoELM; PMID 17097642, 11376654]; Plk1 [REACH, SIGNOR, Sparser; PMID 27003818, 28953239]; A0A8I5ZS45 [KEA, NCI-PID, Reactome, SIGNOR; PMID 15664191, 16892053]; Plk1 [SIGNOR; PMID 27003818]; Map2k1 [SIGNOR; PMID 23360980]; Pak1 [SIGNOR; PMID 18775988]; Pkn1 [SIGNOR; PMID 11733498]; Map2k1 [HPRD, PhosphoSite, SIGNOR, Sparser, phosphoELM; PMID 23360980]; Pkn1 [SIGNOR; PMID 11733498]; Rheb [HPRD, KEA, PhosphoSite, phosphoELM; PMID 16803888]; Phlpp1 [SIGNOR; PMID 24530606]
- Phosphorylation at Ser339 by Plk1 [SIGNOR; PMID 27003818]; Pak1 [SIGNOR; PMID 18775988]; Pkn1 [SIGNOR; PMID 15849194]
- Phosphorylation at Tyr340 by Src [HPRD, KEA, PhosphoSite, REACH, RLIMS-P, SIGNOR, dbPTM, phosphoELM; PMID 15710605, 17097642, 10998357, 12551923, 12952943, 29063113, 7692235]; Jak2 [HPRD, KEA, PhosphoSite, SIGNOR, phosphoELM; PMID 11134016, 8876196, 9689060]
- Phosphorylation at Tyr341 by Src [BEL-Large-Corpus, HPRD, KEA, PhosphoSite, REACH, RLIMS-P, Reactome, SIGNOR, Sparser, dbPTM, phosphoELM; PMID 10205168, 15258589, 17097642, 8876196, 12551923, 16170185, 16630891, 22592532, 25794709, 26251594, 29063113]; Jak2 [HPRD, KEA, PhosphoSite, Reactome, SIGNOR, phosphoELM; PMID 10205168, 8876196]; Lyn [PhosphoSite, Reactome]
- Phosphorylation at Ser497 by Prkca [SIGNOR; PMID 12551925, 8288587]; Prkcg [SIGNOR; PMID 8288587]; Prkcb [SIGNOR; PMID 8288587]
- Phosphorylation at Ser499 by Prkca [SIGNOR; PMID 12551925]
- Phosphorylation at Ser619 by Prkca [SIGNOR; PMID 12551925]; Prkcg [SIGNOR; PMID 8288587]; Prkcb [SIGNOR; PMID 8288587]
- Phosphorylation at Ser621 by Raf1 [HPRD, KEA, PhosphoSite, RLIMS-P, SIGNOR, phosphoELM; PMID 11971957, 19007248, 19651622, 20068231, 20166139, 9091312, 9710607, 15664191, 18922468, 19595761, 26295714, 27003818, 8816453]; Prkaca [HPRD, KEA, PhosphoSite, SIGNOR, phosphoELM; PMID 11971957, 19007248, 19651622, 20068231, 20166139, 9091312, 9710607, 15664191]; Prkag2 [HPRD, KEA, PhosphoSite, SIGNOR, phosphoELM; PMID 11971957, 19007248, 19651622, 20068231, 20166139, 9091312, 9710607]; Prkag1 [HPRD, KEA, PhosphoSite, SIGNOR, phosphoELM; PMID 11971957, 19007248, 19651622, 20068231, 20166139, 9091312, 9710607]; A6JVW1 [HPRD, KEA, PhosphoSite, SIGNOR, phosphoELM; PMID 11971957, 19007248, 19651622, 20068231, 20166139, 9091312, 9710607]; Prkaa1 [HPRD, KEA, PhosphoSite, SIGNOR, phosphoELM; PMID 11971957, 19007248, 19651622, 20068231, 20166139, 9091312, 9710607]; Prkab1 [HPRD, KEA, PhosphoSite, SIGNOR, phosphoELM; PMID 11971957, 19007248, 19651622, 20068231, 20166139, 9091312, 9710607]; A0A0G2JVK3 [HPRD, KEA, PhosphoSite, SIGNOR, phosphoELM; PMID 11971957, 19007248, 19651622, 20068231, 20166139, 9091312, 9710607]; Prkaa2 [HPRD, KEA, PhosphoSite, SIGNOR, phosphoELM; PMID 11971957, 19007248, 19651622, 20068231, 20166139, 9091312, 9710607]; Prkaca [SIGNOR; PMID 11971957]; Raf1 [SIGNOR; PMID 19595761]; Prkx [HPRD, PhosphoSite, phosphoELM]